RNA processing > mRNA modification > mRNA methylation > adenosine N6-methylation > MACOM regulatory complex > regulatory component *(FIP37)
Solanum tuberosum, MapMan bin assignment (Mercator4 v7, UniTato)

Identifier: 15.4.7.1.2.2
Parent bin: RNA processing > mRNA modification > mRNA methylation > adenosine N6-methylation > MACOM regulatory complex

Genes assigned to this bin (2):
- Soltu.DM.10G013360
- Soltu.DM.03G026180
